2583452.3 (emmamglass/ProbioticsAndWomensHealth): Starch and sucrose metabolism
Organism: Amedibacterium intestinale
12 reactions and 23 genes.
The model file names no subsystems; reactions are grouped by the subsystem or pathway that their identifiers have in BiGG, VMH, KEGG or MetaCyc, so a group may be only a fragment of its pathway.
Gene identifiers with a prefix, such as mfol:DXT68_14260, appear to be sequence matches in KEGG and can belong to other species.

- D-Glucoside + H2O ⇌ ROH + D-Glucose in the cytosol. D-Glucoside glucohydrolase (EC 3.2.1.21), encoded by mfol:DXT68_14260 or ess:ATZ33_02735 or aarg:Aargi30884_17630 or sde:Sde_2497.
- CELB + H2O ⇌ 2 beta-D-Glucose in the cytosol. Cellobiose Glucohydrolase (EC 3.2.1.21), encoded by mfol:DXT68_14260 or ess:ATZ33_02735 or aarg:Aargi30884_17630 or sde:Sde_2497.
- Maltose + H2O ⇌ 2 ALPHA-D-GLUCOSE in the cytosol. maltose glucohydrolase (EC 3.2.1.20), encoded by arb:A9P82_00655.
- H2O + Sucrose ⇌ FRUCTOSE + ALPHA-D-GLUCOSE in the cytosol. R06088 (EC 3.2.1.20, 3.2.1.26, 3.2.1.48), encoded by arb:A9P82_00655.
- H2O + Trehalose 6-phosphate ⇌ ALPHA-D-GLUCOSE + 6-O-phosphonato-alpha-D-glucopyranose in the cytosol. Alpha,Alpha-Trehalose-6-Phosphate Phosphoglucohydrolase (EC 3.2.1.122), encoded by absi:A9CBEGH2_13790.
- beta-D-Glucose 1-phosphate ⇌ beta-D-Glucose 6-phosphate in the cytosol. beta-D-Glucose 1-phosphate 1,6-phosphomutase (EC 5.4.2.6), encoded by aarg:Aargi30884_05980 or absi:A9CBEGH2_00630 or stb:SGPB_0707.
- ATP + Glucose-1-phosphate → ADPglucose + PPi in the cytosol. Adenosine Diphosphate Glucose Pyrophosphorylase (EC 2.7.7.27), encoded by aarg:Aargi30884_16740 or absi:A9CBEGH2_15340 or spon:HME9304_00711.
- Amylose + Glucose-1-phosphate ⇌ Starch + Phosphate in the cytosol. 1,4-alpha-D-Glucan:orthophosphate alpha-D-glucosyltransferase (EC 2.4.1.1), encoded by absi:A9CBEGH2_00210 or absi:A9CBEGH2_00220 or let:O77CONTIG1_04657 or absi:A9CBEGH2_13010.
- TRHL + Protein N-pros-phosphohistidine ⇌ Trehalose 6-phosphate + Protein histidine in the cytosol. rxn11965 (EC 2.7.1.69), encoded by absi:A9CBEGH2_13800 or absi:A9CBEGH2_20680 or absi:A9CBEGH2_20020.
- Sucrose + Protein N-pros-phosphohistidine ⇌ 6-Phosphosucrose + Protein histidine in the cytosol. R06212 (EC 2.7.1.69), encoded by bfi:CIY_20140 or kva:Kvar_3863 or sgw:D7D53_01095.
- Maltose + Protein N-pros-phosphohistidine ⇌ maltose-6-phosphate + Protein histidine in the cytosol. Protein-N(pai)-phosphohistidine:sugar N(pai)-phosphotransferase (EC 2.7.1.69), encoded by absi:A9CBEGH2_20680 or absi:A9CBEGH2_20020.
- UDPglucuronate ⇌ UDPgalacturonate in the cytosol. UDP glucuronic epimerase (EC 5.1.3.6), encoded by absi:A9CBEGH2_21840.